Glycerophospholipid metabolism in Aeromonas caviae FDAARGOS 72 (part 1 of 2)
Subsystem of AGORA2 Aeromonas caviae FDAARGOS 72, a genome-scale metabolic model of Aeromonas caviae FDAARGOS 72, version 2.01. It holds 181 reactions and 26 genes.

1. 14-methyl-hexa-decanoyl-ACP[acyl-carrier-protein] transferase (AIHPDCOATA), EC 2.3.1.180
   14-methyl-hexa-decanoyl-ACP + CoA <=> acyl carrier protein + fa12coa,Anteiso-C17:0 CoA Anteisoheptadecanoyl-CoA  (cytosol)
   Genes: Aeromonas_caviae_FDAARGOS_72__.RAST.CDS.580
   MetaNetX MNXR53361

2. 2-methylbutanoyl-CoA[acyl-carrier-protein] transferase (2MBCOATA), EC 2.3.1.180
   2-methylbutanoyl-CoA(4-) + acyl carrier protein <=> 2-methylbutanoyl-ACP,2-methylbutyryl-ACP + CoA  (cytosol)
   Genes: Aeromonas_caviae_FDAARGOS_72__.RAST.CDS.580
   MetaNetX MNXR53357

3. 12-methyl-tetra-decanoyl-ACP[acyl-carrier-protein] transferase (AIPDCOATA), EC 2.3.1.180
   12-methyl-tetra-decanoyl-ACP + CoA <=> acyl carrier protein + fa4coa,Anteiso-C15:0 CoA Anteisopentadecanoyl-CoA  (cytosol)
   Genes: Aeromonas_caviae_FDAARGOS_72__.RAST.CDS.580
   MetaNetX MNXR53360

4. 2-methylpropionyl-CoA[acyl-carrier-protein] transferase (IBCOATA), EC 2.3.1.180
   acyl carrier protein + isobutyryl-CoA(4-) <=> 2-methylpropionyl-ACP,isobutyryl-ACP + CoA  (cytosol)
   Genes: Aeromonas_caviae_FDAARGOS_72__.RAST.CDS.580
   MetaNetX MNXR53359

5. 14-methyl-pentadecanoyl-ACP[acyl-carrier-protein] transferase (IHDCOATA), EC 2.3.1.180
   14-methyl-pentadecanoyl-ACP + CoA <=> acyl carrier protein + fa6coa,Iso-C16:0 CoA Isohexadecanoyl-CoA  (cytosol)
   Genes: Aeromonas_caviae_FDAARGOS_72__.RAST.CDS.580
   MetaNetX MNXR53365

6. 15-methyl-hexa-decanoyl-ACP[acyl-carrier-protein] transferase (IHPDCOATA), EC 2.3.1.180
   15-methyl-hexa-decanoyl-ACP + CoA <=> acyl carrier protein + fa11coa, Iso-C17:0 CoA Isoheptadecanoyl-CoA  (cytosol)
   Genes: Aeromonas_caviae_FDAARGOS_72__.RAST.CDS.580
   MetaNetX MNXR53363

7. 13-methyl-tetra-decanoyl-ACP[acyl-carrier-protein] transferase (IPDCOATA), EC 2.3.1.180
   13-methyl-tetra-decanoyl-ACP + CoA <=> acyl carrier protein + fa3coa,Iso-C15:0 CoA Isopentadecanoyl-CoA  (cytosol)
   Genes: Aeromonas_caviae_FDAARGOS_72__.RAST.CDS.580
   MetaNetX MNXR53362

8. 12-methyl-tridecanoyl-ACP[acyl-carrier-protein] transferase (ITDCOATA), EC 2.3.1.180
   12-methyl-tridecanoyl-ACP + CoA <=> acyl carrier protein + fa1coa,Iso-C14:0 CoA Isotetradecanoyl-CoA  (cytosol)
   Genes: Aeromonas_caviae_FDAARGOS_72__.RAST.CDS.580
   MetaNetX MNXR53364

9. 3-methylbutanoyl-CoA[acyl-carrier-protein] transferase (IVCOATA), EC 2.3.1.180
   acyl carrier protein + Isovaleryl-CoA <=> 3-methylbutanoyl-ACP,isovaleryl-ACP + CoA  (cytosol)
   Genes: Aeromonas_caviae_FDAARGOS_72__.RAST.CDS.580
   MetaNetX MNXR53358

10. hexadecanoyl-ACP[acyl-carrier-protein] transferase (PMTCOATA), EC 2.3.1.180
   CoA + Palmitoyl-ACP (n-C16:0ACP) <=> acyl carrier protein + Palmitoyl-CoA (n-C16:0CoA)  (cytosol)
   Genes: Aeromonas_caviae_FDAARGOS_72__.RAST.CDS.580
   MetaNetX MNXR78083

11. stearyl-ACP[acyl-carrier-protein] transferase (STCOATA), EC 2.3.1.180
   CoA + Octadecanoyl-ACP (n-C18:0ACP) <=> acyl carrier protein + Stearoyl-CoA (n-C18:0CoA)  (cytosol)
   Genes: Aeromonas_caviae_FDAARGOS_72__.RAST.CDS.580
   MetaNetX MNXR53368

12. tetradecanoyl-ACP[acyl-carrier-protein] transferase (TDCOATA), EC 2.3.1.180
   CoA + Myristoyl-ACP (n-C14:0ACP) <=> acyl carrier protein + Tetradecanoyl-CoA (n-C14:0CoA)  (cytosol)
   Genes: Aeromonas_caviae_FDAARGOS_72__.RAST.CDS.580
   MetaNetX MNXR53366

13. myristoyl-1-acylglycerol-3-phosphate O-acyltransferase (ACOAAGPAT140), EC 2.3.1.51
   1-tetradecanoyl-sn-glycerol 3-phosphate + Tetradecanoyl-CoA (n-C14:0CoA) => CoA + 1,2-ditetradecanoyl-sn-glycerol 3-phosphate  (cytosol)
   Genes: Aeromonas_caviae_FDAARGOS_72__.RAST.CDS.2193
   MetaNetX MNXR94333

14. CDP-diacylglycerol synthetase (n-C14:0) (DASYN140), EC 2.7.7.41
   CTP + H+ + 1,2-ditetradecanoyl-sn-glycerol 3-phosphate => CDP-1,2-ditetradecanoylglycerol + Diphosphate  (cytosol)
   Genes: Aeromonas_caviae_FDAARGOS_72__.RAST.CDS.1592
   MetaNetX MNXR82152

15. Phosphatidylglycerol synthase (n-C14:0) (PGSA140), EC 2.7.8.5
   CDP-1,2-ditetradecanoylglycerol + Glycerol 3-phosphate => CMP + H+ + Phosphatidylglycerophosphate (ditetradecanoyl, n-C14:0)  (cytosol)
   Genes: Aeromonas_caviae_FDAARGOS_72__.RAST.CDS.1135
   MetaNetX MNXR69693

16. phosphatidylglycerol phosphate phosphatase (n-C14:0) (PGPP140), EC 3.1.3.27
   H2O + Phosphatidylglycerophosphate (ditetradecanoyl, n-C14:0) => Phosphatidylglycerol (ditetradecanoyl, n-C14:0) + phosphate  (cytosol)
   Genes: Aeromonas_caviae_FDAARGOS_72__.RAST.CDS.3647 or Aeromonas_caviae_FDAARGOS_72__.RAST.CDS.1003
   MetaNetX MNXR94243

17. myristoyl-cardiolipin synthase (CLPNS140), EC 2.7.8.-
   2 Phosphatidylglycerol (ditetradecanoyl, n-C14:0) <=> cardiolipin (tetratetradecanoyl, n-C14:0) + Glycerol  (cytosol)
   Genes: Aeromonas_caviae_FDAARGOS_72__.RAST.CDS.2385 or Aeromonas_caviae_FDAARGOS_72__.RAST.CDS.1474
   MetaNetX MNXR94338

18. palmitoyl-cardiolipin synthase (CLPNS160), EC 2.7.8.-
   2 Phosphatidylglycerol (dihexadecanoyl, n-C16:0) <=> cardiolipin (tetrahexadecanoyl, n-C16:0) + Glycerol  (cytosol)
   Genes: Aeromonas_caviae_FDAARGOS_72__.RAST.CDS.1474 or Aeromonas_caviae_FDAARGOS_72__.RAST.CDS.2385
   MetaNetX MNXR80553

19. stearoyl-cardiolipin synthase (CLPNS180), EC 2.7.8.-
   2 Phosphatidylglycerol (dioctadecanoyl, n-C18:0) <=> cardiolipin (tetraoctadecanoyl, n-C18:0) + Glycerol  (cytosol)
   Genes: Aeromonas_caviae_FDAARGOS_72__.RAST.CDS.1474 or Aeromonas_caviae_FDAARGOS_72__.RAST.CDS.2385
   MetaNetX MNXR80555

20. anteisopentadecanoyl-cardiolipin synthase (CLPNSAI15), EC 2.7.8.-
   2 Phosphatidylglycerol (12-methyl-tetradecanoyl, anteiso-C15) <=> cardiolipin (12-methyl-tetradecanoyl, anteiso-C15) + Glycerol  (cytosol)
   Genes: Aeromonas_caviae_FDAARGOS_72__.RAST.CDS.1474 or Aeromonas_caviae_FDAARGOS_72__.RAST.CDS.2385
   MetaNetX MNXR80560

21. anteisoheptadecanoyl-cardiolipin synthase (CLPNSAI17), EC 2.7.8.-
   2 Phosphatidylglycerol (14-methyl-hexadecanoyl, anteiso-C17) <=> cardiolipin (14-methyl-hexadecanoyl, anteiso-C17) + Glycerol  (cytosol)
   Genes: Aeromonas_caviae_FDAARGOS_72__.RAST.CDS.2385 or Aeromonas_caviae_FDAARGOS_72__.RAST.CDS.1474
   MetaNetX MNXR80557

22. isotetradecanoyl-cardiolipin synthase (CLPNSI14), EC 2.7.8.-
   2 Phosphatidylglycerol (12-methyltridecanoyl, iso-C14) <=> cardiolipin (12-methyl-tridecanoyl, iso-C14) + Glycerol  (cytosol)
   Genes: Aeromonas_caviae_FDAARGOS_72__.RAST.CDS.1474 or Aeromonas_caviae_FDAARGOS_72__.RAST.CDS.2385
   MetaNetX MNXR80558

23. isopentadecanoyl-cardiolipin synthase (CLPNSI15), EC 2.7.8.-
   2 Phosphatidylglycerol (13-methyltetradecanoyl, iso-C15) <=> cardiolipin (13-methyl-tetradecanoyl, iso-C15) + Glycerol  (cytosol)
   Genes: Aeromonas_caviae_FDAARGOS_72__.RAST.CDS.1474 or Aeromonas_caviae_FDAARGOS_72__.RAST.CDS.2385
   MetaNetX MNXR80559

24. isohexadecanoyl-cardiolipin synthase (CLPNSI16), EC 2.7.8.-
   2 Phosphatidylglycerol (14-methylpentadecanoyl, iso-C16) <=> cardiolipin (14-methyl-pentadecanoyl, iso-C16) + Glycerol  (cytosol)
   Genes: Aeromonas_caviae_FDAARGOS_72__.RAST.CDS.2385 or Aeromonas_caviae_FDAARGOS_72__.RAST.CDS.1474
   MetaNetX MNXR80561

25. isoheptadecanoyl-cardiolipin synthase (CLPNSI17), EC 2.7.8.-
   2 Phosphatidylglycerol (15-methyl-hexadecanoyl, iso-C17) <=> cardiolipin (15-methyl-hexadecanoyl, iso-C17) + Glycerol  (cytosol)
   Genes: Aeromonas_caviae_FDAARGOS_72__.RAST.CDS.2385 or Aeromonas_caviae_FDAARGOS_72__.RAST.CDS.1474
   MetaNetX MNXR80556

26. Glycerol Kinase (GLYK), EC 2.7.1.30
   ATP + Glycerol => ADP + Glycerol 3-phosphate + H+  (cytosol)
   Genes: Aeromonas_caviae_FDAARGOS_72__.RAST.CDS.4104
   Rhea 21647; KEGG R00847; MetaNetX MNXR100348

27. glycerol-3-phosphate acyltransferase (C12:0) (G3PAT120), EC 2.3.1.15
   Dodecanoyl-ACP (n-C12:0ACP) + Glycerol 3-phosphate => 1-acyl-sn-glycerol 3-phosphate(2-) + acyl carrier protein  (cytosol)
   Genes: Aeromonas_caviae_FDAARGOS_72__.RAST.CDS.2555 or (Aeromonas_caviae_FDAARGOS_72__.RAST.CDS.578 and Aeromonas_caviae_FDAARGOS_72__.RAST.CDS.3167)
   MetaNetX MNXR55513

28. 1-tetradecanoyl-sn-glycerol 3-phosphate O-acyltransferase (n-C12:0) (AGPAT120), EC 2.3.1.51
   1-acyl-sn-glycerol 3-phosphate(2-) + Dodecanoyl-ACP (n-C12:0ACP) => acyl carrier protein + 1,2-didodecanoyl-sn-glycerol 3-phosphate  (cytosol)
   Genes: Aeromonas_caviae_FDAARGOS_72__.RAST.CDS.2193
   MetaNetX MNXR68311

29. CDP-diacylglycerol synthetase (n-C12:0) (DASYN120), EC 2.7.7.41
   CTP + H+ + 1,2-didodecanoyl-sn-glycerol 3-phosphate => CDP-1,2-didodecanoylglycerol + Diphosphate  (cytosol)
   Genes: Aeromonas_caviae_FDAARGOS_72__.RAST.CDS.1592
   MetaNetX MNXR68647

30. Phosphatidylglycerol synthase (n-C12:0) (PGSA120), EC 2.7.8.5
   CDP-1,2-didodecanoylglycerol + Glycerol 3-phosphate => CMP + H+ + Phosphatidylglycerophosphate (didodecanoyl, n-C12:0)  (cytosol)
   Genes: Aeromonas_caviae_FDAARGOS_72__.RAST.CDS.1135
   MetaNetX MNXR69692

31. phosphatidylglycerol phosphate phosphatase (n-C14:0) (PGPP120), EC 3.1.3.27
   H2O + Phosphatidylglycerophosphate (didodecanoyl, n-C12:0) => Phosphatidylglycerol (didodecanoyl, n-C12:0) + phosphate  (cytosol)
   Genes: Aeromonas_caviae_FDAARGOS_72__.RAST.CDS.3647 or Aeromonas_caviae_FDAARGOS_72__.RAST.CDS.1003
   MetaNetX MNXR69680

32. Phosphatidylserine syntase (n-C12:0) (PSSA120), EC 2.7.8.8
   CDP-1,2-didodecanoylglycerol + L-serine => CMP + H+ + phosphatidylserine (didodecanoyl, n-C12:0)  (cytosol)
   Genes: Aeromonas_caviae_FDAARGOS_72__.RAST.CDS.2460
   MetaNetX MNXR69812

33. Phosphatidylserine decarboxylase (n-C12:0) (PSD120), EC 4.1.1.65
   H+ + phosphatidylserine (didodecanoyl, n-C12:0) => CO2 + phosphatidylethanolamine (didodecanoyl, n-C12:0)  (cytosol)
   Genes: Aeromonas_caviae_FDAARGOS_72__.RAST.CDS.3542 or Aeromonas_caviae_FDAARGOS_72__.RAST.CDS.2897
   MetaNetX MNXR84034

34. Lysophospholipase L1 (2-acylglycerophosphotidate, n-C12:0) (LPLIPAL1A120), EC 3.1.1.5
   1-acyl-sn-glycerol 3-phosphate(2-) + H2O => laurate + Glycerol 3-phosphate + H+  (cytosol)
   Genes: Aeromonas_caviae_FDAARGOS_72__.RAST.CDS.2621
   MetaNetX MNXR3269

35. glycerol-3-phosphate acyltransferase (C14:0) (G3PAT140), EC 2.3.1.15
   Glycerol 3-phosphate + Myristoyl-ACP (n-C14:0ACP) => 1-tetradecanoyl-sn-glycerol 3-phosphate + acyl carrier protein  (cytosol)
   Genes: Aeromonas_caviae_FDAARGOS_72__.RAST.CDS.2555 or (Aeromonas_caviae_FDAARGOS_72__.RAST.CDS.3167 and Aeromonas_caviae_FDAARGOS_72__.RAST.CDS.578)
   MetaNetX MNXR69065

36. 1-tetradecanoyl-sn-glycerol 3-phosphate O-acyltransferase (n-C14:0) (AGPAT140), EC 2.3.1.51
   1-tetradecanoyl-sn-glycerol 3-phosphate + Myristoyl-ACP (n-C14:0ACP) => acyl carrier protein + 1,2-ditetradecanoyl-sn-glycerol 3-phosphate  (cytosol)
   Genes: Aeromonas_caviae_FDAARGOS_72__.RAST.CDS.2193
   MetaNetX MNXR81582

37. Lysophospholipase L1 (2-acylglycerophosphotidate, n-C14:0) (LPLIPAL1A140), EC 3.1.1.5
   1-tetradecanoyl-sn-glycerol 3-phosphate + H2O => Glycerol 3-phosphate + H+ + tetradecanoate (n-C14:0)  (cytosol)
   Genes: Aeromonas_caviae_FDAARGOS_72__.RAST.CDS.2621
   MetaNetX MNXR3270

38. glycerol-3-phosphate acyltransferase (C14:1) (G3PAT141), EC 2.3.1.15
   Glycerol 3-phosphate + cis-tetradec-7-enoyl-[acyl-carrier protein] (n-C14:1) => 1-tetradec-7-enoyl-sn-glycerol 3-phosphate + acyl carrier protein  (cytosol)
   Genes: Aeromonas_caviae_FDAARGOS_72__.RAST.CDS.2555 or (Aeromonas_caviae_FDAARGOS_72__.RAST.CDS.3167 and Aeromonas_caviae_FDAARGOS_72__.RAST.CDS.578)
   MetaNetX MNXR69066

39. 1-tetradec-7-enoyl-sn-glycerol 3-phosphate O-acyltransferase (n-C14:1) (AGPAT141), EC 2.3.1.51
   1-tetradec-7-enoyl-sn-glycerol 3-phosphate + cis-tetradec-7-enoyl-[acyl-carrier protein] (n-C14:1) => acyl carrier protein + 1,2-ditetradec-7-enoyl-sn-glycerol 3-phosphate  (cytosol)
   Genes: Aeromonas_caviae_FDAARGOS_72__.RAST.CDS.2193
   MetaNetX MNXR68313

40. CDP-diacylglycerol synthetase (n-C14:1) (DASYN141), EC 2.7.7.41
   CTP + H+ + 1,2-ditetradec-7-enoyl-sn-glycerol 3-phosphate => CDP-1,2-ditetradec-7-enoylglycerol + Diphosphate  (cytosol)
   Genes: Aeromonas_caviae_FDAARGOS_72__.RAST.CDS.1592
   MetaNetX MNXR68649

41. Phosphatidylglycerol synthase (n-C14:1) (PGSA141), EC 2.7.8.5
   CDP-1,2-ditetradec-7-enoylglycerol + Glycerol 3-phosphate => CMP + H+ + Phosphatidylglycerophosphate (ditetradec-7-enoyl, n-C14:1)  (cytosol)
   Genes: Aeromonas_caviae_FDAARGOS_72__.RAST.CDS.1135
   MetaNetX MNXR69694

42. phosphatidylglycerol phosphate phosphatase (n-C14:1) (PGPP141), EC 3.1.3.27
   H2O + Phosphatidylglycerophosphate (ditetradec-7-enoyl, n-C14:1) => Phosphatidylglycerol (ditetradec-7-enoyl, n-C14:1) + phosphate  (cytosol)
   Genes: Aeromonas_caviae_FDAARGOS_72__.RAST.CDS.3647 or Aeromonas_caviae_FDAARGOS_72__.RAST.CDS.1003
   MetaNetX MNXR94244

43. Phosphatidylserine syntase (n-C14:1) (PSSA141), EC 2.7.8.8
   CDP-1,2-ditetradec-7-enoylglycerol + L-serine => CMP + H+ + phosphatidylserine (ditetradec-7-enoyl, n-C14:1)  (cytosol)
   Genes: Aeromonas_caviae_FDAARGOS_72__.RAST.CDS.2460
   MetaNetX MNXR69814

44. Phosphatidylserine decarboxylase (n-C14:1) (PSD141), EC 4.1.1.65
   H+ + phosphatidylserine (ditetradec-7-enoyl, n-C14:1) => CO2 + phosphatidylethanolamine (ditetradec-7-enoyl, n-C14:1)  (cytosol)
   Genes: Aeromonas_caviae_FDAARGOS_72__.RAST.CDS.2897 or Aeromonas_caviae_FDAARGOS_72__.RAST.CDS.3542
   MetaNetX MNXR94266

45. Lysophospholipase L1 (2-acylglycerophosphotidate, n-C14:1) (LPLIPAL1A141), EC 3.1.1.5
   1-tetradec-7-enoyl-sn-glycerol 3-phosphate + H2O => Glycerol 3-phosphate + H+ + tetradecenoate (n-C14:1)  (cytosol)
   Genes: Aeromonas_caviae_FDAARGOS_72__.RAST.CDS.2621
   MetaNetX MNXR69333

46. glycerol-3-phosphate acyltransferase (C16:0) (G3PAT160), EC 2.3.1.15
   Glycerol 3-phosphate + Palmitoyl-ACP (n-C16:0ACP) => 1-hexadecanoyl-sn-glycerol 3-phosphate + acyl carrier protein  (cytosol)
   Genes: Aeromonas_caviae_FDAARGOS_72__.RAST.CDS.2555 or (Aeromonas_caviae_FDAARGOS_72__.RAST.CDS.3167 and Aeromonas_caviae_FDAARGOS_72__.RAST.CDS.578)
   MetaNetX MNXR69067

47. palmitoyl-1-acylglycerol-3-phosphate O-acyltransferase (ACOAAGPAT160), EC 2.3.1.51
   1-hexadecanoyl-sn-glycerol 3-phosphate + Palmitoyl-CoA (n-C16:0CoA) => CoA + 1,2-dihexadecanoyl-sn-glycerol 3-phosphate  (cytosol)
   Genes: Aeromonas_caviae_FDAARGOS_72__.RAST.CDS.2193
   MetaNetX MNXR94332

48. CDP-diacylglycerol synthetase (n-C16:0) (DASYN160), EC 2.7.7.41
   CTP + H+ + 1,2-dihexadecanoyl-sn-glycerol 3-phosphate => CDP-1,2-dihexadecanoylglycerol + Diphosphate  (cytosol)
   Genes: Aeromonas_caviae_FDAARGOS_72__.RAST.CDS.1592
   MetaNetX MNXR82153

49. Phosphatidylglycerol synthase (n-C16:0) (PGSA160), EC 2.7.8.5
   CDP-1,2-dihexadecanoylglycerol + Glycerol 3-phosphate => CMP + H+ + Phosphatidylglycerophosphate (dihexadecanoyl, n-C16:0)  (cytosol)
   Genes: Aeromonas_caviae_FDAARGOS_72__.RAST.CDS.1135
   MetaNetX MNXR69695

50. phosphatidylglycerol phosphate phosphatase (n-C16:0) (PGPP160), EC 3.1.3.27
   H2O + Phosphatidylglycerophosphate (dihexadecanoyl, n-C16:0) => Phosphatidylglycerol (dihexadecanoyl, n-C16:0) + phosphate  (cytosol)
   Genes: Aeromonas_caviae_FDAARGOS_72__.RAST.CDS.3647 or Aeromonas_caviae_FDAARGOS_72__.RAST.CDS.1003
   MetaNetX MNXR69683

51. Phosphatidylserine syntase (n-C16:0) (PSSA160), EC 2.7.8.8
   CDP-1,2-dihexadecanoylglycerol + L-serine => CMP + H+ + phosphatidylserine (dihexadecanoyl, n-C16:0)  (cytosol)
   Genes: Aeromonas_caviae_FDAARGOS_72__.RAST.CDS.2460
   MetaNetX MNXR69815

52. Phosphatidylserine decarboxylase (n-C16:0) (PSD160), EC 4.1.1.65
   H+ + phosphatidylserine (dihexadecanoyl, n-C16:0) => CO2 + phosphatidylethanolamine (dihexadecanoyl, n-C16:0)  (cytosol)
   Genes: Aeromonas_caviae_FDAARGOS_72__.RAST.CDS.3542 or Aeromonas_caviae_FDAARGOS_72__.RAST.CDS.2897
   MetaNetX MNXR69804

53. 1-hexadecanoyl-sn-glycerol 3-phosphate O-acyltransferase (n-C16:0) (AGPAT160), EC 2.3.1.51
   1-hexadecanoyl-sn-glycerol 3-phosphate + Palmitoyl-ACP (n-C16:0ACP) => acyl carrier protein + 1,2-dihexadecanoyl-sn-glycerol 3-phosphate  (cytosol)
   Genes: Aeromonas_caviae_FDAARGOS_72__.RAST.CDS.2193
   MetaNetX MNXR81583

54. Lysophospholipase L1 (2-acylglycerophosphotidate, n-C16:0) (LPLIPAL1A160), EC 3.1.1.5
   1-hexadecanoyl-sn-glycerol 3-phosphate + H2O => Glycerol 3-phosphate + H+ + Hexadecanoate (n-C16:0)  (cytosol)
   Genes: Aeromonas_caviae_FDAARGOS_72__.RAST.CDS.2621
   MetaNetX MNXR69334

55. glycerol-3-phosphate acyltransferase (C16:1) (G3PAT161), EC 2.3.1.15
   Glycerol 3-phosphate + cis-hexadec-9-enoyl-[acyl-carrier protein] (n-C16:1) => 1-hexadec-9-enoyl-sn-glycerol 3-phosphate + acyl carrier protein  (cytosol)
   Genes: Aeromonas_caviae_FDAARGOS_72__.RAST.CDS.2555 or (Aeromonas_caviae_FDAARGOS_72__.RAST.CDS.578 and Aeromonas_caviae_FDAARGOS_72__.RAST.CDS.3167)
   MetaNetX MNXR82925

56. 1-hexadec-7-enoyl-sn-glycerol 3-phosphate O-acyltransferase (n-C16:1) (AGPAT161), EC 2.3.1.51
   1-hexadec-9-enoyl-sn-glycerol 3-phosphate + cis-hexadec-9-enoyl-[acyl-carrier protein] (n-C16:1) => acyl carrier protein + 1,2-dihexadec-9-enoyl-sn-glycerol 3-phosphate  (cytosol)
   Genes: Aeromonas_caviae_FDAARGOS_72__.RAST.CDS.2193
   MetaNetX MNXR81585

57. CDP-diacylglycerol synthetase (n-C16:1) (DASYN161), EC 2.7.7.41
   CTP + H+ + 1,2-dihexadec-9-enoyl-sn-glycerol 3-phosphate => CDP-1,2-dihexadec-9-enoylglycerol + Diphosphate  (cytosol)
   Genes: Aeromonas_caviae_FDAARGOS_72__.RAST.CDS.1592
   MetaNetX MNXR68652

58. Phosphatidylglycerol synthase (n-C16:1) (PGSA161), EC 2.7.8.5
   CDP-1,2-dihexadec-9-enoylglycerol + Glycerol 3-phosphate => CMP + H+ + Phosphatidylglycerophosphate (dihexadec-9-enoyl, n-C16:1)  (cytosol)
   Genes: Aeromonas_caviae_FDAARGOS_72__.RAST.CDS.1135
   MetaNetX MNXR69697

59. phosphatidylglycerol phosphate phosphatase (n-C16:1) (PGPP161), EC 3.1.3.27
   H2O + Phosphatidylglycerophosphate (dihexadec-9-enoyl, n-C16:1) => Phosphatidylglycerol (dihexadec-9-enoyl, n-C16:1) + phosphate  (cytosol)
   Genes: Aeromonas_caviae_FDAARGOS_72__.RAST.CDS.3647 or Aeromonas_caviae_FDAARGOS_72__.RAST.CDS.1003
   MetaNetX MNXR69685

60. Phosphatidylserine syntase (n-C16:1) (PSSA161), EC 2.7.8.8
   CDP-1,2-dihexadec-9-enoylglycerol + L-serine => CMP + H+ + phosphatidylserine (dihexadec-9-enoyl, n-C16:1)  (cytosol)
   Genes: Aeromonas_caviae_FDAARGOS_72__.RAST.CDS.2460
   MetaNetX MNXR69816

61. Phosphatidylserine decarboxylase (n-C16:1) (PSD161), EC 4.1.1.65
   H+ + phosphatidylserine (dihexadec-9-enoyl, n-C16:1) => CO2 + phosphatidylethanolamine (dihexadec-9enoyl, n-C16:1)  (cytosol)
   Genes: Aeromonas_caviae_FDAARGOS_72__.RAST.CDS.3542 or Aeromonas_caviae_FDAARGOS_72__.RAST.CDS.2897
   MetaNetX MNXR84036

62. Lysophospholipase L1 (2-acylglycerophosphotidate, n-C16:1) (LPLIPAL1A161), EC 3.1.1.5
   1-hexadec-9-enoyl-sn-glycerol 3-phosphate + H2O => Glycerol 3-phosphate + H+ + Hexadecenoate (n-C16:1)  (cytosol)
   Genes: Aeromonas_caviae_FDAARGOS_72__.RAST.CDS.2621
   MetaNetX MNXR80380

63. glycerol-3-phosphate acyltransferase (C18:0) (G3PAT180), EC 2.3.1.15
   Glycerol 3-phosphate + Octadecanoyl-ACP (n-C18:0ACP) => 1-octadecanoyl-sn-glycerol 3-phosphate + acyl carrier protein  (cytosol)
   Genes: Aeromonas_caviae_FDAARGOS_72__.RAST.CDS.2555 or (Aeromonas_caviae_FDAARGOS_72__.RAST.CDS.578 and Aeromonas_caviae_FDAARGOS_72__.RAST.CDS.3167)
   MetaNetX MNXR82926

64. stearoyl-1-acylglycerol-3-phosphate O-acyltransferase (ACOAAGPAT180), EC 2.3.1.51
   1-octadecanoyl-sn-glycerol 3-phosphate + Stearoyl-CoA (n-C18:0CoA) => CoA + 1,2-dioctadecanoyl-sn-glycerol 3-phosphate  (cytosol)
   Genes: Aeromonas_caviae_FDAARGOS_72__.RAST.CDS.2193
   MetaNetX MNXR94334

65. CDP-diacylglycerol synthetase (n-C18:0) (DASYN180), EC 2.7.7.41
   CTP + H+ + 1,2-dioctadecanoyl-sn-glycerol 3-phosphate => CDP-1,2-dioctadecanoylglycerol + Diphosphate  (cytosol)
   Genes: Aeromonas_caviae_FDAARGOS_72__.RAST.CDS.1592
   MetaNetX MNXR82154

66. Phosphatidylglycerol synthase (n-C18:0) (PGSA180), EC 2.7.8.5
   CDP-1,2-dioctadecanoylglycerol + Glycerol 3-phosphate => CMP + H+ + Phosphatidylglycerophosphate (dioctadecanoyl, n-C18:0)  (cytosol)
   Genes: Aeromonas_caviae_FDAARGOS_72__.RAST.CDS.1135
   MetaNetX MNXR69698

67. phosphatidylglycerol phosphate phosphatase (n-C18:0) (PGPP180), EC 3.1.3.27
   H2O + Phosphatidylglycerophosphate (dioctadecanoyl, n-C18:0) => Phosphatidylglycerol (dioctadecanoyl, n-C18:0) + phosphate  (cytosol)
   Genes: Aeromonas_caviae_FDAARGOS_72__.RAST.CDS.3647 or Aeromonas_caviae_FDAARGOS_72__.RAST.CDS.1003
   MetaNetX MNXR69686

68. Phosphatidylserine syntase (n-C18:0) (PSSA180), EC 2.7.8.8
   CDP-1,2-dioctadecanoylglycerol + L-serine => CMP + H+ + phosphatidylserine (dioctadecanoyl, n-C18:0)  (cytosol)
   Genes: Aeromonas_caviae_FDAARGOS_72__.RAST.CDS.2460
   MetaNetX MNXR69817

69. Phosphatidylserine decarboxylase (n-C18:0) (PSD180), EC 4.1.1.65
   H+ + phosphatidylserine (dioctadecanoyl, n-C18:0) => CO2 + phosphatidylethanolamine (dioctadecanoyl, n-C18:0)  (cytosol)
   Genes: Aeromonas_caviae_FDAARGOS_72__.RAST.CDS.2897 or Aeromonas_caviae_FDAARGOS_72__.RAST.CDS.3542
   MetaNetX MNXR69806

70. 1-octadecanoyl-sn-glycerol 3-phosphate O-acyltransferase (n-C18:0) (AGPAT180), EC 2.3.1.51
   1-octadecanoyl-sn-glycerol 3-phosphate + Octadecanoyl-ACP (n-C18:0ACP) => acyl carrier protein + 1,2-dioctadecanoyl-sn-glycerol 3-phosphate  (cytosol)
   Genes: Aeromonas_caviae_FDAARGOS_72__.RAST.CDS.2193
   MetaNetX MNXR81586

71. Lysophospholipase L1 (2-acylglycerophosphotidate, n-C18:0) (LPLIPAL1A180), EC 3.1.1.5
   1-octadecanoyl-sn-glycerol 3-phosphate + H2O => Glycerol 3-phosphate + H+ + octadecanoate (n-C18:0)  (cytosol)
   Genes: Aeromonas_caviae_FDAARGOS_72__.RAST.CDS.2621
   MetaNetX MNXR69336

72. glycerol-3-phosphate acyltransferase (C18:1) (G3PAT181), EC 2.3.1.15
   Glycerol 3-phosphate + cis-octadec-11-enoyl-[acyl-carrier protein] (n-C18:1) => 1-octadec-11-enoyl-sn-glycerol 3-phosphate + acyl carrier protein  (cytosol)
   Genes: Aeromonas_caviae_FDAARGOS_72__.RAST.CDS.2555 or (Aeromonas_caviae_FDAARGOS_72__.RAST.CDS.578 and Aeromonas_caviae_FDAARGOS_72__.RAST.CDS.3167)
   MetaNetX MNXR82928

73. 1-octadec-7-enoyl-sn-glycerol 3-phosphate O-acyltransferase (n-C18:1) (AGPAT181), EC 2.3.1.51
   1-octadec-11-enoyl-sn-glycerol 3-phosphate + cis-octadec-11-enoyl-[acyl-carrier protein] (n-C18:1) => acyl carrier protein + 1,2-dioctadec-11-enoyl-sn-glycerol 3-phosphate  (cytosol)
   Genes: Aeromonas_caviae_FDAARGOS_72__.RAST.CDS.2193
   MetaNetX MNXR81588

74. CDP-diacylglycerol synthetase (n-C18:1) (DASYN181), EC 2.7.7.41
   CTP + H+ + 1,2-dioctadec-11-enoyl-sn-glycerol 3-phosphate => CDP-1,2-dioctadec-11-enoylglycerol + Diphosphate  (cytosol)
   Genes: Aeromonas_caviae_FDAARGOS_72__.RAST.CDS.1592
   MetaNetX MNXR68654

75. Phosphatidylglycerol synthase (n-C18:1) (PGSA181), EC 2.7.8.5
   CDP-1,2-dioctadec-11-enoylglycerol + Glycerol 3-phosphate => CMP + H+ + Phosphatidylglycerophosphate (dioctadec-11-enoyl, n-C18:1)  (cytosol)
   Genes: Aeromonas_caviae_FDAARGOS_72__.RAST.CDS.1135
   MetaNetX MNXR69699

76. phosphatidylglycerol phosphate phosphatase (n-C18:1) (PGPP181), EC 3.1.3.27
   H2O + Phosphatidylglycerophosphate (dioctadec-11-enoyl, n-C18:1) => Phosphatidylglycerol (dioctadec-11-enoyl, n-C18:1) + phosphate  (cytosol)
   Genes: Aeromonas_caviae_FDAARGOS_72__.RAST.CDS.3647 or Aeromonas_caviae_FDAARGOS_72__.RAST.CDS.1003
   MetaNetX MNXR69687

77. Phosphatidylserine syntase (n-C18:1) (PSSA181), EC 2.7.8.8
   CDP-1,2-dioctadec-11-enoylglycerol + L-serine => CMP + H+ + phosphatidylserine (dioctadec-11-enoyl, n-C18:1)  (cytosol)
   Genes: Aeromonas_caviae_FDAARGOS_72__.RAST.CDS.2460
   MetaNetX MNXR69818

78. Phosphatidylserine decarboxylase (n-C18:1) (PSD181), EC 4.1.1.65
   H+ + phosphatidylserine (dioctadec-11-enoyl, n-C18:1) => CO2 + phosphatidylethanolamine (dioctadec-11-enoyl, n-C18:1)  (cytosol)
   Genes: Aeromonas_caviae_FDAARGOS_72__.RAST.CDS.2897 or Aeromonas_caviae_FDAARGOS_72__.RAST.CDS.3542
   MetaNetX MNXR69807

79. Lysophospholipase L1 (2-acylglycerophosphotidate, n-C18:1) (LPLIPAL1A181), EC 3.1.1.5
   1-octadec-11-enoyl-sn-glycerol 3-phosphate + H2O => Glycerol 3-phosphate + H+ + octadecenoate (n-C18:1)  (cytosol)
   Genes: Aeromonas_caviae_FDAARGOS_72__.RAST.CDS.2621
   MetaNetX MNXR69337

80. anteisopentadecanoyl-glycerol-3-phosphate O-acyltransferase (G3PATAI15), EC 2.3.1.15
   fa4coa,Anteiso-C15:0 CoA Anteisopentadecanoyl-CoA + Glycerol 3-phosphate + H+ => 1-anteisopentadecanoyl-sn-glycerol 3-phosphate (12-methyl-tetradecanoyl, anteiso-C15) + CoA  (cytosol)
   Genes: Aeromonas_caviae_FDAARGOS_72__.RAST.CDS.2555 or (Aeromonas_caviae_FDAARGOS_72__.RAST.CDS.3167 and Aeromonas_caviae_FDAARGOS_72__.RAST.CDS.578)
   MetaNetX MNXR28666

81. anteisopentadecanoyl-1-acylglycerol-3-phosphate O-acyltransferase (ACOAAGPATAI15), EC 2.3.1.51
   1-anteisopentadecanoyl-sn-glycerol 3-phosphate (12-methyl-tetradecanoyl, anteiso-C15) + fa4coa,Anteiso-C15:0 CoA Anteisopentadecanoyl-CoA => CoA + H+ + 1,2-dianteisopentadecanoyl-sn-glycerol 3-phosphate (12-methyl-tetradecanoyl, anteiso-C15)  (cytosol)
   Genes: Aeromonas_caviae_FDAARGOS_72__.RAST.CDS.2193
   MetaNetX MNXR28675

82. anteisopentadecanoyl-phosphatidate cytidylyltransferase (DASYNAI15), EC 2.7.7.41
   CTP + H+ + 1,2-dianteisopentadecanoyl-sn-glycerol 3-phosphate (12-methyl-tetradecanoyl, anteiso-C15) => CDP-1,2-dianteisopentadecanoylglycerol (12-methyl-tetradecanoyl, anteiso-C15) + Diphosphate  (cytosol)
   Genes: Aeromonas_caviae_FDAARGOS_72__.RAST.CDS.1592
   MetaNetX MNXR80505

83. anteisopentadecanoyl-CDPdiacylglycerolsn-glycerol-3-phosphate 3-phosphatidyltransferase (PGSAAI15), EC 2.7.8.5
   CDP-1,2-dianteisopentadecanoylglycerol (12-methyl-tetradecanoyl, anteiso-C15) + Glycerol 3-phosphate => CMP + H+ + Phosphatidylglycerophosphate (12-methyl-tetradecanoyl, anteiso-C15)  (cytosol)
   Genes: Aeromonas_caviae_FDAARGOS_72__.RAST.CDS.1135
   MetaNetX MNXR28720

84. anteisopentadecanoyl-Phosphatidylglycerophosphate phosphohydrolase (PGPPAI15), EC 3.1.3.27
   H2O + Phosphatidylglycerophosphate (12-methyl-tetradecanoyl, anteiso-C15) => Phosphatidylglycerol (12-methyl-tetradecanoyl, anteiso-C15) + phosphate  (cytosol)
   Genes: Aeromonas_caviae_FDAARGOS_72__.RAST.CDS.3647 or Aeromonas_caviae_FDAARGOS_72__.RAST.CDS.1003
   MetaNetX MNXR28726

85. anteisopentadecanoyl-CDPdiacylglycerol-serine O-phosphatidyltransferase (PSSAAI15), EC 2.7.8.8
   CDP-1,2-dianteisopentadecanoylglycerol (12-methyl-tetradecanoyl, anteiso-C15) + L-serine => CMP + H+ + Phosphatidylserine (12-methyl-tetradecanoyl, anteiso-C15)  (cytosol)
   Genes: Aeromonas_caviae_FDAARGOS_72__.RAST.CDS.2460
   MetaNetX MNXR28687

86. anteisopentadecanoyl-phosphatidylserine decarboxylase (PSDAI15), EC 4.1.1.65
   H+ + Phosphatidylserine (12-methyl-tetradecanoyl, anteiso-C15) => CO2 + Phosphatidylethanolamine (12-methyl-tetradecanoyl, anteiso-C15)  (cytosol)
   Genes: Aeromonas_caviae_FDAARGOS_72__.RAST.CDS.2897 or Aeromonas_caviae_FDAARGOS_72__.RAST.CDS.3542
   MetaNetX MNXR28693

87. anteisoheptadecanoyl-glycerol-3-phosphate O-acyltransferase (G3PATAI17), EC 2.3.1.15
   fa12coa,Anteiso-C17:0 CoA Anteisoheptadecanoyl-CoA + Glycerol 3-phosphate => 1-anteisoheptadecanoyl-sn-glycerol 3-phosphate (14-methyl-hexadecanoyl, anteiso-C17) + CoA  (cytosol)
   Genes: Aeromonas_caviae_FDAARGOS_72__.RAST.CDS.2555 or (Aeromonas_caviae_FDAARGOS_72__.RAST.CDS.578 and Aeromonas_caviae_FDAARGOS_72__.RAST.CDS.3167)
   MetaNetX MNXR28663

88. anteisoheptadecanoyl-1-acylglycerol-3-phosphate O-acyltransferase (ACOAAGPATAI17), EC 2.3.1.51
   1-anteisoheptadecanoyl-sn-glycerol 3-phosphate (14-methyl-hexadecanoyl, anteiso-C17) + fa12coa,Anteiso-C17:0 CoA Anteisoheptadecanoyl-CoA => CoA + 1,2-dianteisoheptadecanoyl-sn-glycerol 3-phosphate (14-methyl-hexadecanoyl, anteiso-C17)  (cytosol)
   Genes: Aeromonas_caviae_FDAARGOS_72__.RAST.CDS.2193
   MetaNetX MNXR28671

89. anteisoheptadecanoyl-phosphatidate cytidylyltransferase (DASYNAI17), EC 2.7.7.41
   CTP + H+ + 1,2-dianteisoheptadecanoyl-sn-glycerol 3-phosphate (14-methyl-hexadecanoyl, anteiso-C17) => CDP-1,2-dianteisoheptadecanoylglycerol (14-methyl-hexadecanoyl, anteiso-C17) + Diphosphate  (cytosol)
   Genes: Aeromonas_caviae_FDAARGOS_72__.RAST.CDS.1592
   MetaNetX MNXR80502

90. anteisoheptadecanoyl-CDPdiacylglycerolsn-glycerol-3-phosphate 3-phosphatidyltransferase (PGSAAI17), EC 2.7.8.5
   CDP-1,2-dianteisoheptadecanoylglycerol (14-methyl-hexadecanoyl, anteiso-C17) + Glycerol 3-phosphate => CMP + H+ + Phosphatidylglycerophosphate (14-methyl-hexadecanoyl, anteiso-C17)  (cytosol)
   Genes: Aeromonas_caviae_FDAARGOS_72__.RAST.CDS.1135
   MetaNetX MNXR28717

91. anteisoheptadecanoyl-Phosphatidylglycerophosphate phosphohydrolase (PGPPAI17), EC 3.1.3.27
   H2O + Phosphatidylglycerophosphate (14-methyl-hexadecanoyl, anteiso-C17) => Phosphatidylglycerol (14-methyl-hexadecanoyl, anteiso-C17) + phosphate  (cytosol)
   Genes: Aeromonas_caviae_FDAARGOS_72__.RAST.CDS.3647 or Aeromonas_caviae_FDAARGOS_72__.RAST.CDS.1003
   MetaNetX MNXR28723

92. anteisoheptadecanoyl-CDPdiacylglycerol-serine O-phosphatidyltransferase (PSSAAI17), EC 2.7.8.8
   CDP-1,2-dianteisoheptadecanoylglycerol (14-methyl-hexadecanoyl, anteiso-C17) + L-serine => CMP + H+ + Phosphatidylserine (14-methyl-hexadecanoyl, anteiso-C17)  (cytosol)
   Genes: Aeromonas_caviae_FDAARGOS_72__.RAST.CDS.2460
   MetaNetX MNXR28684